Ligand: Sema7a
Organism: Rattus norvegicus

Receptors in cell-cell communication lists:
- Itga1 (Integrin alpha-1): listed by ConnectomeDB2025; inferred from the human pair; PMID 17377534
- Itgb1 (Integrin beta-1): listed by ConnectomeDB2025; inferred from the human pair; PMID 17377534
- Plxnc1: listed by ConnectomeDB2025; inferred from the human pair; PMID 10520995